Organism: Triticum turgidum
Source: MapMan bin assignment (PLAZA 5.0)

Genes assigned to this bin (2):
- TRITD2Av1G213820
- TRITD2Bv1G177190

MapMan bin: Protein biosynthesis > translation initiation > mRNA loading > eIF-iso4F unwinding complex > component eIF-iso4G
Identifier: 17.4.2.4.2
Parent bin: Protein biosynthesis > translation initiation > mRNA loading > eIF-iso4F unwinding complex
